MapMan bin: Lipid metabolism > sphingolipid metabolism > ceramide biosynthesis > serine C-palmitoyltransferase activity > serine C-palmitoyltransferase complex
Species: Physcomitrium patens
Database: MapMan bin assignment (MapMan store resource 542)
Identifier: 5.4.1.1.1
Parent bin: Lipid metabolism > sphingolipid metabolism > ceramide biosynthesis > serine C-palmitoyltransferase activity
Child terms with annotated genes: Lipid metabolism > sphingolipid metabolism > ceramide biosynthesis > serine C-palmitoyltransferase activity > serine C-palmitoyltransferase complex > catalytic subunit LCB1 (1); Lipid metabolism > sphingolipid metabolism > ceramide biosynthesis > serine C-palmitoyltransferase activity > serine C-palmitoyltransferase complex > catalytic subunit LCB2 (2); Lipid metabolism > sphingolipid metabolism > ceramide biosynthesis > serine C-palmitoyltransferase activity > serine C-palmitoyltransferase complex > small regulatory subunit ssSPT (2)

Lipid metabolism > sphingolipid metabolism > ceramide biosynthesis > serine C-palmitoyltransferase activity > serine C-palmitoyltransferase complex > catalytic subunit LCB1 (1):
pp3c7_5350v3.1

Lipid metabolism > sphingolipid metabolism > ceramide biosynthesis > serine C-palmitoyltransferase activity > serine C-palmitoyltransferase complex > catalytic subunit LCB2 (2):
- pp3c5_18804v3.1
- pp3c5_18790v3.1

Lipid metabolism > sphingolipid metabolism > ceramide biosynthesis > serine C-palmitoyltransferase activity > serine C-palmitoyltransferase complex > small regulatory subunit ssSPT (2):
pp3c10_13010v3.1, pp3c4_25750v3.1
